Proline degradation in Geodermatophilus obscurus DSM 43160

Genome GCF_000025345.1 (Actinomycetota); 2 of 2 orthologous groups present.

- AdhE, Succinate-semialdehyde dehydrogenase (COG1012; EC 1.2.1.16): GOBS_RS07020 (WP_012947597.1, 541 aa), GOBS_RS08425 (WP_012947862.1, 494 aa), GOBS_RS08480 (WP_012947874.1, 477 aa), GOBS_RS08485 (WP_012947875.1, 481 aa), GOBS_RS09385 (WP_012948052.1, 686 aa), GOBS_RS09410 (WP_012948057.1, 477 aa), GOBS_RS09495 (WP_012948074.1, 509 aa), GOBS_RS09520 (WP_012948077.1, 510 aa), GOBS_RS10725 (WP_012948310.1, 486 aa), GOBS_RS10845 (WP_012948334.1, 474 aa), GOBS_RS11725 (WP_012948504.1, 504 aa), GOBS_RS13435 (WP_012948814.1, 497 aa), GOBS_RS13835 (WP_012948891.1, 483 aa), GOBS_RS17665 (WP_012949628.1, 470 aa), GOBS_RS18700 (WP_012949837.1, 503 aa), GOBS_RS20505 (WP_012950182.1, 487 aa), GOBS_RS21485 (WP_012950371.1, 480 aa), GOBS_RS21490 (WP_012950372.1, 288 aa)
  (1) succinate semialdehyde + NADP(+) + H2O = succinate + NADPH + 2 H(+). (2) succinate semialdehyde + NAD(+) + H2O = succinate + NADH + 2 H(+)
- PutA, Proline dehydrogenase (COG0506; EC 1.5.5.2): GOBS_RS07015 (WP_012947596.1, 311 aa)
  L-proline + a quinone = (S)-1-pyrroline-5-carboxylate + a quinol + H(+)
